Cornified envelope formation - Penicillium rubens
KEGG pathway pcs04382
Organism: Penicillium rubens (Eukaryotes > Fungi > Ascomycetes > Eurotiomycetes)
The steps and any description are KEGG's general ones. This genome's genes are matched to them by orthology.
Class: Organismal Systems > Development and regeneration

Genes
  N7525_003105: uncharacterized protein [K00654; EC 2.3.1.50]
  N7525_005807: uncharacterized protein [K00654; EC 2.3.1.50]
  N7525_004939: uncharacterized protein [K00720; EC 2.4.1.80]
  N7525_000770: uncharacterized protein [K03456]
  Pc18g02160: Pc18g02160 [K03456]
  N7525_002160: uncharacterized protein [K04354]
  Pc12g03110: Pc12g03110 [K04354]
  N7525_006480: uncharacterized protein [K04382; EC 3.1.3.16]
  Pc21g20690: Pc21g20690 [K04382; EC 3.1.3.16]
  N7525_003286: uncharacterized protein [K04708; EC 1.1.1.102]
  N7525_008088: uncharacterized protein [K11584]
  Pc21g15490: Pc21g15490 [K11584]
